Pathway: Glycosylphosphatidylinositol (GPI)-anchor biosynthesis - Kwoniella dejecticola
KEGG pathway kdj00563
Organism: Kwoniella dejecticola (Eukaryotes > Fungi > Basidiomycetes > Tremellomycetes)
Derived from the reference map by orthology, which does not show that the pathway is active here.
Class: Metabolism > Glycan biosynthesis and metabolism

GPI-anchor remodeling (module M00983, partly present):
Step 1: C22970 => C22971. C22970 + H2O <=> C22971 + Hexadecanoic acid (R13398, EC 3.-.-.-). Catalysed by GPI inositol-deacylase: I303_106780 (28972277).
Step 2: C22971 => C22963. C22971 + H2O <=> C22963 + Ethanolamine phosphate (R13399, EC 3.1.-.-). Catalysed by ethanolamine phosphate phosphodiesterase: I303_106738 (28972318).
Step 3: C22963 => C22964. C22963 + H2O <=> C22964 + Unsaturated fatty acid (R13394, EC 3.1.1.-). Catalysed by post-GPI attachment to proteins factor 3: I303_103249 (28966971).
Step 4: C22964 => C22965. Reaction R13396. No gene is listed for this step.

Further reactions:
* 1-Phosphatidyl-D-myo-inositol => (GlcNAc)1 (Ino-P)1. UDP-N-acetyl-D-glucosamine + 1-Phosphatidyl-D-myo-inositol <=> UDP + G00143 (R05916, EC 2.4.1.198). Catalysed by phosphatidylinositol N-acetylglucosaminyltransferase subunit A: I303_105000 (28969255); phosphatidylinositol N-acetylglucosaminyltransferase subunit C: I303_102502 (28966215); phosphatidylinositol N-acetylglucosaminyltransferase subunit Q: I303_102984 (28966703); phosphatidylinositol N-acetylglucosaminyltransferase subunit P: I303_101610 (28965954); dolichol phosphate-mannose biosynthesis regulatory protein: I303_101835 (28965728).
* (GlcNAc)1 (Ino-P)1 => (GlcN)1 (Ino-P)1. G00143 + H2O <=> G00144 + Acetate (R05917, EC 3.5.1.89). Catalysed by N-acetylglucosaminylphosphatidylinositol deacetylase: I303_103183 (28966905).
* (GlcN)1 (Ino(acyl)-P)1 => (GlcN)1 (Ino(acyl)-P)1 (Man)1. Dolichyl phosphate D-mannose + G00145 <=> Dolichyl phosphate + G00146 (R05919, EC 2.4.1.-). Catalysed by GPI mannosyltransferase 1 subunit M: I303_103576 (28967297).
* (GlcN)1 (Ino(acyl)-P)1 (Man)1 <=> (GlcN)1 (Ino(acyl)-P)1 (Man)2. G00146 + Dolichyl phosphate D-mannose <=> G13128 + Dolichyl phosphate (R12350, EC 2.4.1.-). Catalysed by GPI mannosyltransferase 2: I303_101117 (28964820).
* (GlcN)1 (Ino(acyl)-P)1 (Man)2 (EtN)1 (P)1 => (GlcN)1 (Ino(acyl)-P)1 (Man)3 (EtN)1 (P)1. Dolichyl phosphate D-mannose + G00148 <=> Dolichyl phosphate + G00149 (R05922, EC 2.4.1.-). Catalysed by GPI mannosyltransferase 3: I303_100488 (28964187).
* (GlcN)1 (Ino(acyl)-P)1 (Man)3 (EtN)1 (P)1 => (GlcN)1 (Ino(acyl)-P)1 (Man)3 (EtN)2 (P)2. Phosphatidylethanolamine + G00149 <=> 1,2-Diacyl-sn-glycerol + G13044 (R08107, EC 2.7.-.-). Catalysed by GPI ethanolamine phosphate transferase 2/3 subunit F: I303_107899 (28971599).
* (GlcN)1 (Ino(acyl)-P)1 (Man)3 (EtN)2 (P)2 => (GlcN)1 (Ino(acyl)-P)1 (Man)3 (EtN)3 (P)3. Phosphatidylethanolamine + G13044 <=> 1,2-Diacyl-sn-glycerol + G13152 (R12702, EC 2.7.-.-). Catalysed by GPI ethanolamine phosphate transferase 2/3 subunit F: I303_107899.
* (GlcN)1 (Ino(acyl)-P)1 (Man)4 (EtN)1 (P)1 + Phosphatidylethanolamine => (GlcN)1 (Ino(acyl)-P)1 (Man)4 (EtN)2 (P)2. Phosphatidylethanolamine + G00140 <=> 1,2-Diacyl-sn-glycerol + G00141 (R05923, EC 2.7.-.-). Catalysed by GPI ethanolamine phosphate transferase 2/3 subunit F: I303_107899.
* (GlcN)1 (Ino(acyl)-P)1 (Man)4 (EtN)2 (P)2 + Phosphatidylethanolamine => (GlcN)1 (Ino(acyl)-P)1 (Man)4 (EtN)3 (P)3. Phosphatidylethanolamine + G00141 <=> 1,2-Diacyl-sn-glycerol + G00151 (R05924, EC 2.7.-.-). Catalysed by GPI ethanolamine phosphate transferase 2/3 subunit F: I303_107899.
* C22972 => Hexadecanoic acid + C22966. C22972 + H2O <=> C22966 + Hexadecanoic acid (R12687, EC 3.-.-.-). Catalysed by GPI inositol-deacylase: I303_106780.
* C22966 => C22967. C22966 + H2O <=> C22967 + Unsaturated fatty acid (R13395, EC 3.1.1.-). Catalysed by post-GPI attachment to proteins factor 3: I303_103249.
* Cerotoyl-CoA + C22967 => C22968. C22967 + Cerotoyl-CoA <=> C22968 + CoA (R13397). Catalysed by membrane-bound O-acyltransferase GUP1_2: I303_106458 (28971983).

Other genes on the map:
* I303_104818 (28967900): GPI-anchor transamidase subunit GAA1 [K05289]
* I303_106750 (28972307): GPI-anchor transamidase subunit K [K05290]
* I303_106576 (28971866): GPI-anchor transamidase subunit S [K05291]
* I303_106196 (28969913): GPI-anchor transamidase subunit T [K05292]
* I303_104708 (28968011): GPI-anchor transamidase subunit U [K05293]
